# RNA processing > RNA surveillance > exosome complex > associated co-factor activities > Nuclear Exosome Targeting (NEXT) activation complex > component RBM7

Organism: Malus domestica
Source: MapMan bin assignment (PLAZA 5.0)

Genes assigned to this bin (1):
- MD10G1003200

Identifier: 16.4.1.2.3.2
Parent bin: RNA processing > RNA surveillance > exosome complex > associated co-factor activities > Nuclear Exosome Targeting (NEXT) activation complex
